Oxidative phosphorylation in Euchroma gigantea

Class: Energy metabolism. Proteins placed by automatic annotation (unreviewed entries).

Member: cytochrome-c oxidase (EC 7.1.1.9). Genes: A0A2P0QCV1, A0A2P0QCV5, A0A2P0QCZ3, A0A2P0QCZ4, A0A2P0QCZ5, A0A2P0QCZ6, A0A2P0QCZ9, A0A2P0QD03, A0A2P0QD04, A0A2P0QD07, A0A2P0QD11, A0A2P0QD16, A0A2P0QD21, A0A2P0QD29, A0A2P0QDC1, A0A2P0QDC2, A0A2P0QF57, A0A2P0QF62, A0A2P0QF78, A0A2P0QF95, A0A2P0QFB2
  4 Fe(II)-[cytochrome c] + O2 + 8 H(+)(in) = 4 Fe(III)-[cytochrome c] + 2 H2O + 4 H(+)(out) [RHEA:11436]
